Organism: Flavobacterium petrolei. Proteins placed by automatic annotation (unreviewed entries).

Sub-pathway: protein N(6)-(lipoyl)lysine from octanoyl-[acyl-carrier-protein]
Step 1 of 2: lipoyl(octanoyl) transferase (EC 2.3.1.181). Genes: lipB (DR871_001045, A0A482TRP1)
  octanoyl-[ACP] + L-lysyl-[protein] = N(6)-octanoyl-L-lysyl-[protein] + holo-[ACP] + H(+) [RHEA:17665]
Step 2 of 2: lipoyl synthase (EC 2.8.1.8). Genes: lipA (DR871_011520, A0A482TK32)
  [[Fe-S] cluster scaffold protein carrying a second [4Fe-4S](2+) cluster] + N(6)-octanoyl-L-lysyl-[protein] + 2 oxidized [2Fe-2S]-[ferredoxin] + 2 S-adenosyl-L-methionine + 4 H(+) = [[Fe-S] cluster scaffold protein] + N(6)-[(R)-dihydrolipoyl]-L-lysyl-[protein] + 4 Fe(3+) + 2 hydrogen sulfide + 2 5'-deoxyadenosine + 2 L-methionine + 2 reduced [2Fe-2S]-[ferredoxin] [RHEA:16585]

Pathway: protein lipoylation via endogenous pathway (protein modification) in Flavobacterium petrolei.
